One subsystem of Path2Models BMID000000142552, a genome-scale metabolic model of Verticillium albo-atrum (strain VaMs.102 / ATCC MYA-4576 / FGSC 10136): 10 reactions and 10 genes.
The model assigns no subsystems; reactions are grouped by the KEGG pathway of their KEGG reaction, so a group may be only a fragment of its pathway. Arrows are two-way because the pipeline did not curate directions.

- H(+) + AMP + Holo-[carboxylase] ⇌ biotinyl-5'-AMP + Apo-[carboxylase] in the intracellular. Biotinyl-5'-AMP:apo-[carboxylase] ligase (AMP-forming) (EC 6.3.4.10, 6.3.4.11, 6.3.4.15, 6.3.4.9), encoded by VDBG_09198.
- H(+) + ATP + biotin ⇌ diphosphate(3-) + biotinyl-5'-AMP in the intracellular. biotin:CoA ligase (AMP-forming) (EC 6.2.1.11, 6.3.4.10, 6.3.4.11, 6.3.4.15, 6.3.4.9), encoded by VDBG_09198.
- 2 H(+) + dethiobiotin(1-) + 2 S-adenosyl-L-methionine + 2 e(-) + a sulfur acceptor ⇌ biotin + 2 5'-deoxyadenosine + 2 L-methionine zwitterion in the intracellular. dethiobiotin:sulfur sulfurtransferase (EC 2.8.1.6), encoded by VDBG_03298.
- H(+) + NADPH + 3-Ketoglutaryl-[acp] methyl ester ⇌ NADP(+) + 3-Hydroxyglutaryl-[acp] methyl ester in the intracellular. 3-hydroxyglutaryl-[acp]-methyl-ester:NADP+ oxidoreductase (EC 1.1.1.100), encoded by VDBG_00575 or VDBG_02748 or VDBG_05602 or VDBG_06297.
- H(+) + NADPH + 3-Ketopimeloyl-[acp] methyl ester ⇌ NADP(+) + 3-Hydroxypimeloyl-[acp] methyl ester in the intracellular. 3-hydroxypimeloyl-[acp]-methyl-ester:NADP+ oxidoreductase (EC 1.1.1.100), encoded by VDBG_00575 or VDBG_02748 or VDBG_05602 or VDBG_06297.
- 8-amino-7-oxononanoic acid zwitterion + S-adenosyl-L-methionine ⇌ 7,8-diaminononanoate cation + S-adenosyl-4-methylthio-2-oxobutanoate in the intracellular. S-Adenosyl-L-methionine:8-amino-7-oxononanoate aminotransferase (EC 2.6.1.62), encoded by VDBG_07632.
- H(+) + L-alanine zwitterion + pimeloyl-CoA(5-) ⇌ 8-amino-7-oxononanoic acid zwitterion + CoA + CO(2) in the intracellular. 6-Carboxyhexanoyl-CoA:L-alanine C-carboxyhexanoyltransferase (decarboxylating) (EC 2.3.1.47), encoded by VDBG_02963 or VDBG_07633.
- 8-amino-7-oxononanoic acid zwitterion + CO(2) + holo-[acyl-carrier protein] ⇌ Pimelyl-[acyl-carrier protein] + L-alanine zwitterion in the intracellular. RXN-11484.c (EC 2.3.1.47), encoded by VDBG_02963 or VDBG_07633.
- CO(2) + holo-[acyl-carrier protein] + 3-Ketopimeloyl-[acp] methyl ester ⇌ carboxyacetyl-[acyl-carrier protein] + Glutaryl-[acp] methyl ester in the intracellular. glutaryl-[acp]-methyl-ester:malonyl-[acyl-carrier protein] C-acyltransferase (decarboxylating) (EC 2.3.1.179, 2.3.1.41), encoded by VDBG_08748.
- CO(2) + holo-[acyl-carrier protein] + 3-Ketoglutaryl-[acp] methyl ester ⇌ carboxyacetyl-[acyl-carrier protein] + Malonyl-[acp] methyl ester in the intracellular. malonyl-[acyl-carrier protein]-methyl-ester:malonyl-[acyl-carrier protein] C-acyltransferase (EC 2.3.1.179, 2.3.1.41), encoded by VDBG_08748.

Genes: VDBG_09198, VDBG_03298, VDBG_07632, VDBG_02963, VDBG_07633, VDBG_00575, VDBG_02748, VDBG_05602, VDBG_06297, VDBG_08748

Subsystem: Biotin metabolism